L-phenylalanine biosynthesis in Pseudoramibacter alactolyticus ATCC 23263

Class: Amino-acid biosynthesis. Proteins placed by automatic annotation (unreviewed entries).

Sub-pathway: phenylpyruvate from prephenate
Step 1 of 1: prephenate dehydratase (EC 4.2.1.51). Genes: pheA (HMP0721_1527, E6MHP2)
  prephenate + H(+) = 3-phenylpyruvate + CO2 + H2O [RHEA:21648]
